Organism: Microbispora catharanthi. Proteins placed by automatic annotation (unreviewed entries).

Sub-pathway: acetyl-CoA from acetate
Step 1 of 2: acetate kinase (EC 2.7.2.1). Genes: ackA (FH610_028340, A0A5N6BLB1), ackA (FH610_018455, A0A5N6BT42)
  acetate + ATP = acetyl phosphate + ADP [RHEA:11352]
Step 2 of 2: phosphate acetyltransferase (EC 2.3.1.8). Genes: FH610_028335 (A0A5N6BLM7)
  acetyl-CoA + phosphate = acetyl phosphate + CoA [RHEA:19521]

Pathway: acetyl-CoA biosynthesis (metabolic intermediate biosynthesis) in Microbispora catharanthi.
